Butanoate metabolism in Sphingobium lactosutens DS20
Subsystem of EMBL GEMs Sphingobium lactosutens DS20, a genome-scale metabolic model of Sphingobium lactosutens DS20. It holds 3 reactions and 4 genes.
The model file names no subsystems; reactions are grouped by the subsystem or pathway that their identifiers have in BiGG, VMH, KEGG or MetaCyc, so a group may be only a fragment of its pathway.

1. Acetoin dehydrogenase, EC 1.1.1.303
   NAD+ + R Acetoin -> H+ + NADH + Diacetyl  (cytosol)
   Genes: WP_021228566.1

2. Acetoin dehydrogenase
   NADP+ + R Acetoin -> H+ + NADPH + Diacetyl  (cytosol)
   Genes: WP_021228566.1

3. HCO3 equilibration reaction, EC 4.2.1.1
   CO2 + H2O <-> H+ + Bicarbonate  (cytosol)
   Genes: WP_021225795.1 or WP_021226865.1 or WP_021226866.1 (can also be spontaneous)